Methionine biosynthesis in Cyanobacterium aponinum PCC 10605

Genome GCF_000317675.1 (Cyanobacteriota); 4 of 10 orthologous groups present.

- ThrA, Homoserine dehydrogenase (COG0460; EC 1.1.1.3): CYAN10605_RS06980 (WP_015219234.1, 432 aa)
- MetH1, Methionine synthase I (cobalamin-dependent), methyltransferase domain (COG0646; EC 2.1.1.13): CYAN10605_RS11770 (WP_015220170.1, 1183 aa)
- MetH2, Methionine synthase I, cobalamin-binding domain (COG1410; EC 2.1.1.13): CYAN10605_RS11770 (WP_015220170.1, 1183 aa)
- MetK, S-adenosylmethionine synthetase (COG0192; EC 2.5.1.6): CYAN10605_RS16860 (WP_015221154.1, 420 aa)
Not found in this genome: MetA (COG1897), MetC (COG0626), MET2 (COG2021), MET17 (COG2873), MetE (COG0620), MetK2 (COG1812)
